Galactose metabolism - Bacillus caldolyticus
KEGG pathway bcal00052
Organism: Bacillus caldolyticus (Prokaryotes > Bacteria > Bacilli > Geobacillus)
Genes are placed on KEGG's reference pathway by orthology. The organism may not use every step.
Class: Metabolism > Carbohydrate metabolism

Galactose degradation, Leloir pathway, galactose => alpha-D-glucose-1P (module M00632, complete in this genome)
1) D-Galactose <=> alpha-D-Galactose (R10619, EC 5.1.3.3). Catalysed by aldose 1-epimerase: CWI35_00790.
2) alpha-D-Galactose => alpha-D-Galactose 1-phosphate. ATP + alpha-D-Galactose <=> ADP + alpha-D-Galactose 1-phosphate (R01092, EC 2.7.1.6). Catalysed by galactokinase: CWI35_17670.
3) alpha-D-Galactose 1-phosphate + UDP-glucose <=> UDP-alpha-D-galactose + D-Glucose 1-phosphate. UDP-glucose + alpha-D-Galactose 1-phosphate <=> D-Glucose 1-phosphate + UDP-alpha-D-galactose (R00955, EC 2.7.7.12). Catalysed by UDPglucose--hexose-1-phosphate uridylyltransferase: galT (CWI35_17680).
4) UDP-alpha-D-galactose <=> UDP-glucose. UDP-glucose <=> UDP-alpha-D-galactose (R00291, EC 5.1.3.2). Catalysed by UDP-glucose 4-epimerase: CWI35_12325, galE (CWI35_17675).

Further reactions
  D-Tagatose 6-phosphate <=> D-Tagatose 1,6-bisphosphate. D-Tagatose 6-phosphate + ATP <=> D-Tagatose 1,6-bisphosphate + ADP (R03236, EC 2.7.1.11). Catalysed by 6-phosphofructokinase 1: pfkA (CWI35_14500).
  D-Tagatose 6-phosphate <=> D-Tagatose 1,6-bisphosphate. CTP + D-Tagatose 6-phosphate <=> CDP + D-Tagatose 1,6-bisphosphate (R03237, EC 2.7.1.11). Catalysed by 6-phosphofructokinase 1: pfkA.
  D-Tagatose 6-phosphate <=> D-Tagatose 1,6-bisphosphate. UTP + D-Tagatose 6-phosphate <=> UDP + D-Tagatose 1,6-bisphosphate (R03238, EC 2.7.1.11). Catalysed by 6-phosphofructokinase 1: pfkA.
  D-Tagatose 6-phosphate <=> D-Tagatose 1,6-bisphosphate. ITP + D-Tagatose 6-phosphate <=> IDP + D-Tagatose 1,6-bisphosphate (R03239, EC 2.7.1.11). Catalysed by 6-phosphofructokinase 1: pfkA.
  alpha-D-Glucose <=> alpha-D-Glucose 6-phosphate. ATP + alpha-D-Glucose <=> ADP + alpha-D-Glucose 6-phosphate (R01786, EC 2.7.1.2). Catalysed by glucokinase: CWI35_16185.
  alpha-D-Galactosyl-(1->3)-1D-myo-inositol <=> D-Galactose + myo-Inositol. alpha-D-Galactosyl-(1->3)-1D-myo-inositol + H2O <=> myo-Inositol + D-Galactose (R01194, EC 3.2.1.22). Catalysed by alpha-galactosidase: CWI35_17660.
  Raffinose => Sucrose. Raffinose + H2O <=> D-Galactose + Sucrose (R01103, EC 3.2.1.22). Catalysed by alpha-galactosidase: CWI35_17660.
  Sucrose => D-Glucose + D-Fructose. Sucrose + H2O <=> D-Fructose + D-Glucose (R00801, EC 3.2.1.20, 3.2.1.26). Catalysed by alpha-glucosidase: CWI35_07125; beta-fructofuranosidase: CWI35_10840.
  Raffinose => Melibiose. Raffinose + H2O <=> Melibiose + D-Fructose (R02410, EC 3.2.1.26). Catalysed by beta-fructofuranosidase: CWI35_10840.
  Melibiose => D-Galactose + D-Glucose. Melibiose + H2O <=> D-Galactose + D-Glucose (R01101, EC 3.2.1.22). Catalysed by alpha-galactosidase: CWI35_17660.
  Stachyose => D-Galactose + Raffinose. Stachyose + H2O <=> Raffinose + D-Galactose (R03634, EC 3.2.1.22). Catalysed by alpha-galactosidase: CWI35_17660.
  Stachyose => D-Gal alpha 1->6D-Gal alpha 1->6D-Glucose. Stachyose + H2O <=> D-Gal alpha 1->6D-Gal alpha 1->6D-Glucose + D-Fructose (R03635, EC 3.2.1.26). Catalysed by beta-fructofuranosidase: CWI35_10840.
  D-Gal alpha 1->6D-Gal alpha 1->6D-Glucose => Melibiose + D-Galactose. D-Gal alpha 1->6D-Gal alpha 1->6D-Glucose + H2O <=> D-Galactose + Melibiose (R05549, EC 3.2.1.22). Catalysed by alpha-galactosidase: CWI35_17660.
  D-Glucose 1-phosphate <=> UDP-glucose. UTP + D-Glucose 1-phosphate <=> Diphosphate + UDP-glucose (R00289, EC 2.7.7.9). Catalysed by UTP--glucose-1-phosphate uridylyltransferase: galU (CWI35_11580).
  D-Glucose 1-phosphate <=> alpha-D-Glucose 6-phosphate (R00959, EC 5.4.2.2). Catalysed by phosphoglucomutase: CWI35_07430; phosphomannomutase / phosphoglucomutase: CWI35_08285.
  3-beta-D-Galactosyl-sn-glycerol <=> Glycerol + D-Galactose. 3-beta-D-Galactosyl-sn-glycerol + H2O <=> D-Galactose + Glycerol (R01104, EC 3.2.1.22). Catalysed by alpha-galactosidase: CWI35_17660.
  Epimelibiose <=> D-Mannose + D-Galactose. Epimelibiose + H2O <=> D-Mannose + D-Galactose (R01329, EC 3.2.1.22). Catalysed by alpha-galactosidase: CWI35_17660.
  Melibiitol <=> D-Sorbitol + D-Galactose. Melibiitol + H2O <=> D-Sorbitol + D-Galactose (R02926, EC 3.2.1.22). Catalysed by alpha-galactosidase: CWI35_17660.

Modules complete in this genome
  Galactose degradation, Leloir pathway, galactose => alpha-D-glucose-1P (M00632)
  UDP-Gal biosynthesis, Gal => UDP-Gal (M00554)
